# Protein biosynthesis > ribosome biogenesis > large ribosomal subunit (LSU) > LSU processome > pre-60S ribosomal subunit nuclear assembly > PES-BOP1-WDR12 (PeBoW) complex > component BOP1

Organism: Arabidopsis thaliana
Source: MapMan bin assignment (PLAZA 5.0)

Genes assigned to this bin (1):
- AT2G40360 (Transducin/WD40 repeat-like superfamily protein)

Identifier: 17.1.2.2.1.10.2
Parent bin: Protein biosynthesis > ribosome biogenesis > large ribosomal subunit (LSU) > LSU processome > pre-60S ribosomal subunit nuclear assembly > PES-BOP1-WDR12 (PeBoW) complex
